# Biosynthesis of various plant secondary metabolites - Pelagibacterium halotolerans
KEGG pathway phl00999
Organism: Pelagibacterium halotolerans (Prokaryotes > Bacteria > Alphaproteobacteria > Pelagibacterium)
The steps and any description are KEGG's general ones. This genome's genes are matched to them by orthology.
Class: Metabolism > Biosynthesis of other secondary metabolites

[Reactions]
  L-Methionine => S-Adenosyl-L-methionine. Orthophosphate + Diphosphate + S-Adenosyl-L-methionine <=> ATP + L-Methionine + H2O (R00177, EC 2.5.1.6). Catalysed by S-adenosylmethionine synthetase: KKY_3555.
  cis-beta-D-Glucosyl-2-hydroxycinnamate => cis-2-Hydroxycinnamate. cis-beta-D-Glucosyl-2-hydroxycinnamate + H2O <=> cis-2-Hydroxycinnamate + D-Glucose (R04998, EC 3.2.1.21). Catalysed by beta-glucosidase: KKY_1244; beta-glucosidase: KKY_432.
  3-Dehydroshikimate => 3,5-Dehydroshikimate. 3-Dehydroshikimate + NADP+ <=> 3,5-Dehydroshikimate + NADPH + H+ (R12885, EC 1.1.1.25). Catalysed by shikimate dehydrogenase: KKY_3333.
